Pbr024739.1 targets
Pyrus bretschneideri, PlantRegMap

Method: promoter scan with the factor's binding motif, no further support

Genes with the motif in their promoter (96):
Pbr022228.1, Pbr022620.1, Pbr030595.1, Pbr031972.1, Pbr042745.1, Pbr016518.1, Pbr012366.1, Pbr042792.1, Pbr032201.1, Pbr036441.1, Pbr027263.1, Pbr020234.1, Pbr038546.1, Pbr015159.1, Pbr037476.1, Pbr029132.1, Pbr013871.1, Pbr018983.1, Pbr042624.1, Pbr023223.2, Pbr008190.1, Pbr025275.1, Pbr033456.2, Pbr033599.1, Pbr012454.1,
Pbr007608.1, Pbr034749.1, Pbr037279.1, Pbr012818.1, Pbr023426.1, Pbr031253.1, Pbr018757.1, Pbr011578.1, Pbr021217.1, Pbr037427.1, Pbr006250.1, Pbr017516.1, Pbr041474.1, Pbr021781.1, Pbr018819.1, Pbr020228.1, Pbr030646.2, Pbr021632.1, Pbr041271.1, Pbr005464.1, Pbr026127.1, Pbr000331.1, Pbr026663.1, Pbr034194.1, Pbr027326.1,
Pbr014190.1, Pbr017358.1, Pbr013028.1, Pbr008729.1, Pbr015938.1, Pbr034554.1, Pbr018113.1, Pbr036377.1, Pbr015744.1, Pbr041033.1, Pbr026169.1, Pbr000589.1, Pbr018620.1, Pbr030211.1, Pbr017116.1, Pbr035704.1, Pbr010639.2, Pbr008422.1, Pbr000096.1, Pbr007414.1, Pbr014952.1, Pbr009940.1, Pbr017388.1, Pbr004310.1, Pbr037428.1,
Pbr023062.1, Pbr016049.2, Pbr028603.1, Pbr009630.1, Pbr040858.1, Pbr025138.1, Pbr042662.1, Pbr024373.2, Pbr023785.1, Pbr019763.1, Pbr005037.1, Pbr031290.1, Pbr021103.1, Pbr042061.1, Pbr004426.1, Pbr031946.1, Pbr034589.1, Pbr016125.1, Pbr024645.1, Pbr022075.1, Pbr019108.1
